Lipoprotein biosynthesis (N-acyl transfer) in Janthinobacterium svalbardense

Class: Protein modification. Proteins placed by automatic annotation (unreviewed entries).

Member: apolipoprotein N-acyltransferase (EC 2.3.1.269). Genes: lnt (CNX70_25215, A0A290X4J2)
  N-terminal S-1,2-diacyl-sn-glyceryl-L-cysteinyl-[lipoprotein] + a glycerophospholipid = N-acyl-S-1,2-diacyl-sn-glyceryl-L-cysteinyl-[lipoprotein] + a 2-acyl-sn-glycero-3-phospholipid + H(+) [RHEA:48228]
